A KEGG organism pathway
Organism: Salipiger abyssi (Prokaryotes > Bacteria > Alphaproteobacteria > Salipiger)
Genes are placed on KEGG's reference pathway by orthology. The organism may not use every step.

Reactions
  UDP-N-acetyl-alpha-D-glucosamine => UDP-N-acetyl-3-(1-carboxyvinyl)-D-glucosamine. Phosphoenolpyruvate + UDP-N-acetyl-alpha-D-glucosamine <=> UDP-N-acetyl-3-(1-carboxyvinyl)-D-glucosamine + Orthophosphate (R00660, EC 2.5.1.7). Catalysed by UDP-N-acetylglucosamine 1-carboxyvinyltransferase: Ga0080574_TMP1065.
  UDP-N-acetyl-3-(1-carboxyvinyl)-D-glucosamine => UDP-N-acetylmuramate. UDP-N-acetylmuramate + NAD+ <=> UDP-N-acetyl-3-(1-carboxyvinyl)-D-glucosamine + NADH + H+ (R03191, EC 1.3.1.98). Catalysed by UDP-N-acetylmuramate dehydrogenase: Ga0080574_TMP1181, Ga0080574_TMP5029.
  UDP-N-acetylmuramate => UDP-N-acetylmuramoyl-L-alanine. ATP + UDP-N-acetylmuramate + L-Alanine <=> ADP + Orthophosphate + UDP-N-acetylmuramoyl-L-alanine (R03193, EC 6.3.2.8). Catalysed by UDP-N-acetylmuramate--alanine ligase: Ga0080574_TMP1184.
  UDP-N-acetylmuramoyl-L-alanine => UDP-N-acetylmuramoyl-L-alanyl-D-glutamate. ATP + UDP-N-acetylmuramoyl-L-alanine + D-Glutamate <=> ADP + Orthophosphate + UDP-N-acetylmuramoyl-L-alanyl-D-glutamate (R02783, EC 6.3.2.9). Catalysed by UDP-N-acetylmuramoylalanine--D-glutamate ligase: Ga0080574_TMP1189.
  UDP-N-acetylmuramoyl-L-alanyl-gamma-D-glutamyl-L-lysine + D-Alanyl-D-alanine => UDPMurNAc(oyl-L-Ala-D-gamma-Glu-L-Lys-D-Ala-D-Ala). ATP + UDP-N-acetylmuramoyl-L-alanyl-gamma-D-glutamyl-L-lysine + D-Alanyl-D-alanine <=> ADP + Orthophosphate + UDPMurNAc(oyl-L-Ala-D-gamma-Glu-L-Lys-D-Ala-D-Ala) (R04573, EC 6.3.2.10). Catalysed by UDP-N-acetylmuramoyl-tripeptide--D-alanyl-D-alanine ligase: Ga0080574_TMP1191.
  UDPMurNAc(oyl-L-Ala-D-gamma-Glu-L-Lys-D-Ala-D-Ala) + di-trans,poly-cis-Undecaprenyl phosphate => MurAc(oyl-L-Ala-D-gamma-Glu-L-Lys-D-Ala-D-Ala)-diphospho-undecaprenol. UDPMurNAc(oyl-L-Ala-D-gamma-Glu-L-Lys-D-Ala-D-Ala) + di-trans,poly-cis-Undecaprenyl phosphate <=> UMP + MurAc(oyl-L-Ala-D-gamma-Glu-L-Lys-D-Ala-D-Ala)-diphospho-undecaprenol (R05629, EC 2.7.8.13). Catalysed by phospho-N-acetylmuramoyl-pentapeptide-transferase: Ga0080574_TMP1190.
  MurAc(oyl-L-Ala-D-gamma-Glu-L-Lys-D-Ala-D-Ala)-diphospho-undecaprenol => Undecaprenyl-diphospho-N-acetylmuramoyl-(N-acetylglucosamine)-L-alanyl-gamma-D-glutamyl-L-lysyl-D-alanyl-D-alanine. MurAc(oyl-L-Ala-D-gamma-Glu-L-Lys-D-Ala-D-Ala)-diphospho-undecaprenol + UDP-N-acetyl-alpha-D-glucosamine <=> Undecaprenyl-diphospho-N-acetylmuramoyl-(N-acetylglucosamine)-L-alanyl-gamma-D-glutamyl-L-lysyl-D-alanyl-D-alanine + UDP (R05662, EC 2.4.1.227). Catalysed by UDP-N-acetylglucosamine--N-acetylmuramyl-(pentapeptide) pyrophosphoryl-undecaprenol N-acetylglucosamine transferase: Ga0080574_TMP1185.
  UDP-N-acetylmuramoyl-L-alanyl-D-glutamate => UDP-N-acetylmuramoyl-L-alanyl-gamma-D-glutamyl-meso-2,6-diaminopimelate. ATP + UDP-N-acetylmuramoyl-L-alanyl-D-glutamate + meso-2,6-Diaminoheptanedioate <=> ADP + Orthophosphate + UDP-N-acetylmuramoyl-L-alanyl-gamma-D-glutamyl-meso-2,6-diaminopimelate (R02788, EC 6.3.2.13). Catalysed by UDP-N-acetylmuramoyl-L-alanyl-D-glutamate--2,6-diaminopimelate ligase: Ga0080574_TMP1192.
  UDP-N-acetylmuramoyl-L-alanyl-gamma-D-glutamyl-meso-2,6-diaminopimelate + D-Alanyl-D-alanine => UDP-N-acetylmuramoyl-L-alanyl-D-glutamyl-6-carboxy-L-lysyl-D-alanyl-D-alanine. ATP + UDP-N-acetylmuramoyl-L-alanyl-gamma-D-glutamyl-meso-2,6-diaminopimelate + D-Alanyl-D-alanine <=> ADP + Orthophosphate + UDP-N-acetylmuramoyl-L-alanyl-D-glutamyl-6-carboxy-L-lysyl-D-alanyl-D-alanine (R04617, EC 6.3.2.10). Catalysed by UDP-N-acetylmuramoyl-tripeptide--D-alanyl-D-alanine ligase: Ga0080574_TMP1191.
  UDP-N-acetylmuramoyl-L-alanyl-D-glutamyl-6-carboxy-L-lysyl-D-alanyl-D-alanine + di-trans,poly-cis-Undecaprenyl phosphate => Undecaprenyl-diphospho-N-acetylmuramoyl-L-alanyl-D-glutamyl-meso-2,6-diaminopimeloyl-D-alanyl-D-alanine. UDP-N-acetylmuramoyl-L-alanyl-D-glutamyl-6-carboxy-L-lysyl-D-alanyl-D-alanine + di-trans,poly-cis-Undecaprenyl phosphate <=> UMP + Undecaprenyl-diphospho-N-acetylmuramoyl-L-alanyl-D-glutamyl-meso-2,6-diaminopimeloyl-D-alanyl-D-alanine (R05630, EC 2.7.8.13). Catalysed by phospho-N-acetylmuramoyl-pentapeptide-transferase: Ga0080574_TMP1190.
  Undecaprenyl-diphospho-N-acetylmuramoyl-L-alanyl-D-glutamyl-meso-2,6-diaminopimeloyl-D-alanyl-D-alanine => Undecaprenyl-diphospho-N-acetylmuramoyl-(N-acetylglucosamine)-L-alanyl-D-glutamyl-meso-2,6-diaminopimeloyl-D-alanyl-D-alanine. Undecaprenyl-diphospho-N-acetylmuramoyl-L-alanyl-D-glutamyl-meso-2,6-diaminopimeloyl-D-alanyl-D-alanine + UDP-N-acetyl-alpha-D-glucosamine <=> Undecaprenyl-diphospho-N-acetylmuramoyl-(N-acetylglucosamine)-L-alanyl-D-glutamyl-meso-2,6-diaminopimeloyl-D-alanyl-D-alanine + UDP (R05032, EC 2.4.1.227). Catalysed by UDP-N-acetylglucosamine--N-acetylmuramyl-(pentapeptide) pyrophosphoryl-undecaprenol N-acetylglucosamine transferase: Ga0080574_TMP1185.
  UDP-N-acetyl-3-(1-carboxyvinyl)-D-glucosamine => UDP-N-acetylmuramate. UDP-N-acetylmuramate + NADP+ <=> UDP-N-acetyl-3-(1-carboxyvinyl)-D-glucosamine + NADPH + H+ (R03192, EC 1.3.1.98). Catalysed by UDP-N-acetylmuramate dehydrogenase: Ga0080574_TMP1181, Ga0080574_TMP5029.
  D-Alanine <=> D-Alanyl-D-alanine. ATP + 2 D-Alanine <=> ADP + Orthophosphate + D-Alanyl-D-alanine (R01150, EC 6.3.2.4). Catalysed by D-alanine-D-alanine ligase: Ga0080574_TMP1180.
  trans,trans-Farnesyl diphosphate => di-trans,poly-cis-Undecaprenyl diphosphate. trans,trans-Farnesyl diphosphate + 8 Isopentenyl diphosphate <=> di-trans,poly-cis-Undecaprenyl diphosphate + 8 Diphosphate (R06447, EC 2.5.1.31). Catalysed by undecaprenyl diphosphate synthase: Ga0080574_TMP4305.
  di-trans,poly-cis-Undecaprenyl diphosphate => di-trans,poly-cis-Undecaprenyl phosphate. di-trans,poly-cis-Undecaprenyl diphosphate + H2O <=> di-trans,poly-cis-Undecaprenyl phosphate + Orthophosphate (R05627, EC 3.6.1.27). Catalysed by undecaprenyl-diphosphatase: Ga0080574_TMP2897.

Other genes on the map
  Ga0080574_TMP2893: monofunctional biosynthetic peptidoglycan transglycosylase [K03814; EC 2.4.99.28]
  Ga0080574_TMP4611: penicillin-binding protein 1A [K05366; EC 2.4.99.28, 3.4.16.4]
  Ga0080574_TMP2861: penicillin-binding protein 1C [K05367; EC 2.4.99.28]
  Ga0080574_TMP1186: cell division protein FtsW [K03588; EC 2.4.99.28]
  Ga0080574_TMP3185: cell elongation-specific peptidoglycan biosynthesis regulator RodA [K05837; EC 2.4.99.28]
  Ga0080574_TMP3184: peptidoglycan glycosyltransferase [K05515; EC 3.4.16.4]
  Ga0080574_TMP1193: cell division protein FtsI (penicillin-binding protein 3) [K03587; EC 3.4.16.4]
  Ga0080574_TMP3643: D-alanyl-D-alanine carboxypeptidase (penicillin-binding protein 5/6) [K07258; EC 3.4.16.4]
  Ga0080574_TMP1676: D-alanyl-D-alanine carboxypeptidase [K07259; EC 3.4.16.4, 3.4.21.-]

Name of this pathway: Peptidoglycan biosynthesis - Salipiger abyssi
KEGG pathway paby00550
Class: Metabolism > Glycan biosynthesis and metabolism
